Chromatin organisation > post-translational histone modification > histone phosphorylation > protein kinase (Haspin)
Vanilla planifolia, MapMan bin assignment (PLAZA 5.0)

Identifier: 12.3.5.3
Parent bin: Chromatin organisation > post-translational histone modification > histone phosphorylation

Genes assigned to this bin (1):
- HPP92_001185
